Organism: Bremerella alba. Proteins placed by automatic annotation (unreviewed entries).

Sub-pathway: phenylpyruvate from prephenate
Step 1 of 1: prephenate dehydratase (EC 4.2.1.51); chorismate mutase (EC 5.4.99.5). Genes: pheA (HOV93_49440, A0A7V9A9S6)
  prephenate + H(+) = 3-phenylpyruvate + CO2 + H2O [RHEA:21648]
  chorismate = prephenate [RHEA:13897]

Pathway: L-phenylalanine biosynthesis (amino-acid biosynthesis) in Bremerella alba.
